Pathway: Styrene degradation - Actinoalloteichus hoggarensis
KEGG pathway ahg00643
Organism: Actinoalloteichus hoggarensis (Prokaryotes > Bacteria > Actinomycetota > Actinoalloteichus)
The steps and any description are KEGG's general ones. This genome's genes are matched to them by orthology.
Class: Metabolism > Xenobiotics biodegradation and metabolism

[Reactions]
- Homogentisate => 4-Maleylacetoacetate. Homogentisate + Oxygen <=> 4-Maleylacetoacetate (R02519, EC 1.13.11.5). Catalysed by homogentisate 1,2-dioxygenase: hmgA (AHOG_00515).
- 4-Fumarylacetoacetate => Fumarate + Acetoacetate. Acetoacetate + Fumarate <=> 4-Fumarylacetoacetate + H2O (R01364, EC 3.7.1.2). Catalysed by fumarylacetoacetase: AHOG_00525.
